# Cyanoamino acid metabolism - Myxococcus sp. MxC21-1
KEGG pathway myx00460
Organism: Myxococcus sp. MxC21-1 (Prokaryotes > Bacteria > Myxococcota > Myxococcus)
Derived from the reference map by orthology, which does not show that the pathway is active here.
Class: Metabolism > Metabolism of other amino acids

Reactions
  L-Asparagine => L-Aspartate. L-Asparagine + H2O <=> L-Aspartate + Ammonia (R00485, EC 3.5.1.1). Catalysed by L-asparaginase: QEG98_28715.
  Dhurrin => (S)-4-Hydroxymandelonitrile. Dhurrin + H2O <=> (S)-4-Hydroxymandelonitrile + beta-D-Glucose (R10035, EC 3.2.1.21). Catalysed by beta-glucosidase: QEG98_35230, QEG98_36570.
  Glycine <=> L-Serine. 5,10-Methylenetetrahydrofolate + Glycine + H2O <=> Tetrahydrofolate + L-Serine (R00945, EC 2.1.2.1). Catalysed by glycine hydroxymethyltransferase: QEG98_24795.
  Prunasin => Mandelonitrile. Prunasin + H2O <=> Mandelonitrile + D-Glucose (R02558, EC 3.2.1.21). Catalysed by beta-glucosidase: QEG98_35230, QEG98_36570.
  Amygdalin => Prunasin. Prunasin + D-Glucose <=> Amygdalin + H2O (R02985, EC 3.2.1.21). Catalysed by beta-glucosidase: QEG98_35230, QEG98_36570.
  Lotaustralin => (2R)-2-Hydroxy-2-methylbutanenitrile. Lotaustralin + H2O <=> (2R)-2-Hydroxy-2-methylbutanenitrile + beta-D-Glucose (R10039, EC 3.2.1.21). Catalysed by beta-glucosidase: QEG98_35230, QEG98_36570.
  Linamarin => Acetone cyanohydrin. Linamarin + H2O <=> Acetone cyanohydrin + beta-D-Glucose (R10040, EC 3.2.1.21). Catalysed by beta-glucosidase: QEG98_35230, QEG98_36570.
